Molybdopterin biosynthesis in Gigaspora rosea

Class: Cofactor biosynthesis. Proteins placed by automatic annotation (unreviewed entries).

Member: molybdopterin synthase (EC 2.8.1.12). Genes: C2G38_2146413 (A0A397UJQ3), C2G38_2021345 (A0A397UKF7)
  2 [molybdopterin-synthase sulfur-carrier protein]-C-terminal-Gly-aminoethanethioate + cyclic pyranopterin phosphate + H2O = molybdopterin + 2 [molybdopterin-synthase sulfur-carrier protein]-C-terminal Gly-Gly + 2 H(+) [RHEA:26333]
Member: molybdopterin molybdotransferase (EC 2.10.1.1); molybdopterin adenylyltransferase (EC 2.7.7.75). Genes: C2G38_2015989 (A0A397VAY0)
  adenylyl-molybdopterin + molybdate = Mo-molybdopterin + AMP + H(+) [RHEA:35047]
  molybdopterin + ATP + H(+) = adenylyl-molybdopterin + diphosphate [RHEA:31331]
Member: cyclic pyranopterin monophosphate synthase (EC 4.6.1.17); GTP 3',8-cyclase (EC 4.1.99.22). Genes: C2G38_2017927 (A0A397UZQ7)
  (8S)-3',8-cyclo-7,8-dihydroguanosine 5'-triphosphate = cyclic pyranopterin phosphate + diphosphate [RHEA:49580]
  GTP + AH2 + S-adenosyl-L-methionine = (8S)-3',8-cyclo-7,8-dihydroguanosine 5'-triphosphate + 5'-deoxyadenosine + L-methionine + A + H(+) [RHEA:49576]
Other members. Genes: C2G38_2244248 (A0A397VHX7)
